Pseudomonas sp. Hg7Tf
=====================

Carbohydrate-active enzymes of this genome, by CAZy family (locus or protein name [GenBank protein]).
Taxonomy ID: 3236988
Lineage: cellular organisms; Bacteria; Pseudomonadati; Pseudomonadota; Gammaproteobacteria; Pseudomonadales; Pseudomonadaceae; Pseudomonas; unclassified Pseudomonas
Glycoside Hydrolases (GH) in 33 proteins; GlycosylTransferases (GT) in 43 proteins; Polysaccharide Lyases (PL) in 6 proteins; Carbohydrate Esterases (CE) in 2 proteins; Carbohydrate-Binding Modules (CBM) in 10 proteins

GH3
  AB4Y39_04125 (NagZ) [XDK39566.1]
  AB4Y39_01070 (BglX) [XDK37317.1]
GH5
  AB4Y39_02190 [XDK39553.1]
GH13
  AB4Y39_05455 [XDK38116.1]
  AB4Y39_06735 (TreS) [XDK38351.1]
  AB4Y39_06730 [XDK38350.1]
GH17
  AB4Y39_02485 [XDK37578.1]
GH17+GT2
  AB4Y39_16110 [XDK35231.1]
GH19
  AB4Y39_15790 [XDK35168.1]
  AB4Y39_13070 [XDK34664.1]
  AB4Y39_06275 [XDK38268.1]
GH23
  AB4Y39_16500 (MltF) [XDK35307.1]
  AB4Y39_09665 [XDK38915.1]
  AB4Y39_04055 [XDK37861.1]
  AB4Y39_04415 [XDK39570.1]
GH23+CBM50+CBM50
  AB4Y39_12990 [XDK39532.1]
GH50
  AB4Y39_01680 [XDK37432.1]
GH73
  AB4Y39_14415 (FlgJ) [XDK34914.1]
GH77
  AB4Y39_05460 (MalQ) [XDK38117.1]
GH102
  AB4Y39_20020 [XDK35972.1]
GH103
  AB4Y39_25130 [XDK36936.1]
  AB4Y39_25095 (MltB) [XDK36929.1]
GH186
  AB4Y39_20290 [XDK36024.1]
GHnc
  AB4Y39_00370 [XDK34610.1]
  AB4Y39_13080 [XDK34666.1]
  AB4Y39_26090 [XDK37109.1]
  AB4Y39_03355 (MltG) [XDK37740.1]
  AB4Y39_25100 [XDK36930.1]
GT2
  AB4Y39_05365 [XDK38103.1]
  AB4Y39_07325 [XDK38465.1]
  AB4Y39_07320 [XDK38464.1]
  AB4Y39_20285 (MdoH) [XDK36023.1]
  AB4Y39_02760 [XDK37630.1]
  AB4Y39_14395 [XDK34910.1]
  AB4Y39_02755 [XDK37629.1]
  AB4Y39_26395 (Alg8) [XDK37166.1]
GT2+GT2+GT4
  AB4Y39_14400 [XDK34911.1]
GT2+GT4
  AB4Y39_14365 [XDK34904.1]
GT4
  AB4Y39_00885 [XDK37283.1]
  AB4Y39_19850 [XDK35940.1]
  AB4Y39_19875 [XDK35945.1]
  AB4Y39_04015 [XDK37853.1]
  AB4Y39_07335 [XDK38467.1]
  AB4Y39_18085 [XDK35605.1]
  AB4Y39_23935 [XDK36717.1]
GT5
  AB4Y39_05470 (GlgA) [XDK38119.1]
GT9
  AB4Y39_23925 (WaaF) [XDK36715.1]
  AB4Y39_23930 (WaaC) [XDK36716.1]
GT19
  AB4Y39_15990 (LpxB) [XDK35207.1]
GT28
  AB4Y39_00535 (MurG) [XDK37214.1]
GT30
  AB4Y39_19805 (WaaA) [XDK35931.1]
GT35
  AB4Y39_20390 [XDK36043.1]
GT51
  AB4Y39_25705 (MrcB) [XDK37046.1]
  AB4Y39_19145 (PbpC) [XDK35804.1]
  AB4Y39_20610 [XDK36085.1]
GT73
  AB4Y39_24150 [XDK36757.1]
GT84+GH189+GH94
  AB4Y39_11625 [XDK39285.1]
GT104
  AB4Y39_03055 (EarP) [XDK37687.1]
GT119
  AB4Y39_25090 (RodA) [XDK39708.1]
  AB4Y39_00530 (FtsW) [XDK39543.1]
GT121
  AB4Y39_07330 [XDK38466.1]
  AB4Y39_02770 [XDK37632.1]
GTnc
  AB4Y39_08465 [XDK38687.1]
  AB4Y39_10815 [XDK39136.1]
  AB4Y39_19855 [XDK35941.1]
  AB4Y39_02730 (PseG) [XDK37624.1]
  AB4Y39_19860 [XDK35942.1]
  AB4Y39_07170 (NrfB) [XDK38434.1]
PL5
  AB4Y39_26365 [XDK37161.1]
  AB4Y39_05325 [XDK38095.1]
PL7
  AB4Y39_06355 (fragment) [XDK38283.1]
  AB4Y39_09365 [XDK38860.1]
  AB4Y39_11980 [XDK39351.1]
  AB4Y39_05940 [XDK38202.1]
CE4
  AB4Y39_13935 (PuuE) [XDK34821.1]
CE11
  AB4Y39_00565 (LpxC) [XDK37220.1]
CBM48+GH13
  AB4Y39_05445 (GlgX) [XDK38114.1]
  AB4Y39_05465 (TreZ) [XDK38118.1]
  AB4Y39_06740 (GlgB) [XDK38352.1]
CBM50
  AB4Y39_23390 (LysM) [XDK36614.1]
  AB4Y39_15535 [XDK35122.1]
  AB4Y39_06760 [XDK38356.1]
  AB4Y39_19665 [XDK35903.1]
  AB4Y39_15905 [XDK39653.1]
  AB4Y39_21480 [XDK36250.1]